Organism: Trifolium subterraneum. Proteins placed by automatic annotation (unreviewed entries).

Member: UDP-glucose 4-epimerase (EC 5.1.3.2). Genes: TSUD_230070 (A0A2Z6LGJ2), TSUD_77450 (A0A2Z6LSS7), TSUD_204190 (A0A2Z6M3V3), TSUD_71480 (A0A2Z6N8M5)
  UDP-alpha-D-glucose = UDP-alpha-D-galactose [RHEA:22168]
Other members. Genes: TSUD_79920 (A0A2Z6LM59)

Pathway: galactose metabolism (carbohydrate metabolism) in Trifolium subterraneum.
